Glycerol degradation via glycerol kinase pathway in Martelella alba

Class: Polyol metabolism. Proteins placed by automatic annotation (unreviewed entries).

Sub-pathway: sn-glycerol 3-phosphate from glycerol
Step 1 of 1: glycerol kinase (EC 2.7.1.30). Genes: glpK (FJU08_07760, A0A506UB48)
  glycerol + ATP = sn-glycerol 3-phosphate + ADP + H(+) [RHEA:21644]
